# Pyruvate metabolism - Capsulimonas corticalis
KEGG pathway ccot00620
Organism: Capsulimonas corticalis (Prokaryotes > Bacteria > Armatimonadota > Capsulimonas)
Projected from a reference pathway through KEGG orthologs, so not all of it need apply to this organism.
Class: Metabolism > Carbohydrate metabolism

Pyruvate oxidation, pyruvate => acetyl-CoA (module M00307, complete in this genome)
(1) Pyruvate + Thiamin diphosphate => 2-(alpha-Hydroxyethyl)thiamine diphosphate. Pyruvate + Thiamin diphosphate <=> 2-(alpha-Hydroxyethyl)thiamine diphosphate + CO2 (R00014, EC 1.2.4.1). Catalysed by pyruvate dehydrogenase E1 component subunit alpha: pdhA (CCAX7_31030); pyruvate dehydrogenase E1 component subunit beta: pdhB (CCAX7_31040).
(2) 2-(alpha-Hydroxyethyl)thiamine diphosphate + Enzyme N6-(lipoyl)lysine <=> [Dihydrolipoyllysine-residue acetyltransferase] S-acetyldihydrolipoyllysine + Thiamin diphosphate (R03270, EC 1.2.4.1). Catalysed by pyruvate dehydrogenase E1 component subunit alpha: pdhA; pyruvate dehydrogenase E1 component subunit beta: pdhB.
(3) [Dihydrolipoyllysine-residue acetyltransferase] S-acetyldihydrolipoyllysine <=> Acetyl-CoA + Enzyme N6-(dihydrolipoyl)lysine. Acetyl-CoA + Enzyme N6-(dihydrolipoyl)lysine <=> CoA + [Dihydrolipoyllysine-residue acetyltransferase] S-acetyldihydrolipoyllysine (R02569, EC 2.3.1.12). Catalysed by pyruvate dehydrogenase E2 component (dihydrolipoyllysine-residue acetyltransferase): CCAX7_31050.
Alternative to steps 1-3: Pyruvate => Acetyl-CoA. Pyruvate + CoA + NAD+ <=> Acetyl-CoA + CO2 + NADH + H+ (R00209, EC 1.2.1.104). Catalysed by pyruvate dehydrogenase E1 component subunit alpha: pdhA; pyruvate dehydrogenase E1 component subunit beta: pdhB; dihydrolipoyl dehydrogenase: CCAX7_38290; pyruvate dehydrogenase E2 component (dihydrolipoyllysine-residue acetyltransferase): CCAX7_31050.
(4) Enzyme N6-(dihydrolipoyl)lysine <=> Enzyme N6-(lipoyl)lysine. Enzyme N6-(dihydrolipoyl)lysine + NAD+ <=> Enzyme N6-(lipoyl)lysine + NADH + H+ (R07618, EC 1.8.1.4). Catalysed by dihydrolipoyl dehydrogenase: CCAX7_38290.

CAM (Crassulacean acid metabolism), dark (module M00168, complete in this genome)
(1) Phosphoenolpyruvate + CO2 => Oxaloacetate. Orthophosphate + Oxaloacetate <=> H2O + Phosphoenolpyruvate + CO2 (R00345, EC 4.1.1.31). Catalysed by phosphoenolpyruvate carboxylase: ppc (CCAX7_49900).
(2) Oxaloacetate <=> (S)-Malate. (S)-Malate + NAD+ <=> Oxaloacetate + NADH + H+ (R00342, EC 1.1.1.37). Catalysed by malate dehydrogenase: mdh (CCAX7_003460).

Further reactions
Pyruvate <=> Phosphoenolpyruvate. ATP + Pyruvate + Orthophosphate <=> AMP + Phosphoenolpyruvate + Diphosphate (R00206, EC 2.7.9.1). Catalysed by pyruvate, orthophosphate dikinase: CCAX7_64260.
Acetyl phosphate <=> Acetate. ATP + Acetate <=> ADP + Acetyl phosphate (R00315, EC 2.7.2.1). Catalysed by acetate kinase: ackA (CCAX7_26410).
Phosphoenolpyruvate => Pyruvate. ATP + Pyruvate <=> ADP + Phosphoenolpyruvate (R00200, EC 2.7.1.40). Catalysed by pyruvate kinase: pyk (CCAX7_34770).
Acetyl phosphate => Acetate. Acetyl phosphate + H2O <=> Acetate + Orthophosphate (R00317, EC 3.6.1.7). Catalysed by acylphosphatase: CCAX7_004700.
Acetate <=> Acetyl adenylate. ATP + Acetate <=> Diphosphate + Acetyl adenylate (R00316, EC 6.2.1.1). Catalysed by acetyl-CoA synthetase: CCAX7_47600.
Acetyl adenylate <=> Acetyl-CoA. Acetyl adenylate + CoA <=> AMP + Acetyl-CoA (R00236, EC 6.2.1.1). Catalysed by acetyl-CoA synthetase: CCAX7_47600.
Pyruvate => Acetate. Pyruvate + Ubiquinone + H2O <=> Acetate + Ubiquinol + CO2 (R03145, EC 1.2.5.1). Catalysed by pyruvate dehydrogenase (quinone): poxB (CCAX7_16980), CCAX7_61120.
Acetyl-CoA => Malonyl-CoA. ATP + Acetyl-CoA + HCO3- <=> ADP + Orthophosphate + Malonyl-CoA (R00742, EC 6.4.1.2). Catalysed by acetyl-CoA carboxylase, biotin carboxylase subunit: accC1 (CCAX7_27310); acetyl-CoA carboxylase carboxyl transferase subunit alpha: accA (CCAX7_29850); acetyl-CoA carboxylase carboxyl transferase subunit beta: accD (CCAX7_29840); acetyl-CoA carboxylase biotin carboxyl carrier protein: CCAX7_59070.
Acetyl-CoA => alpha-Isopropylmalate. alpha-Isopropylmalate + CoA <=> Acetyl-CoA + 3-Methyl-2-oxobutanoic acid + H2O (R01213, EC 2.3.3.13). Catalysed by 2-isopropylmalate synthase: leuA (CCAX7_35020), CCAX7_35060.
(R)-Lactate <=> Pyruvate. (R)-Lactate + NAD+ <=> Pyruvate + NADH + H+ (R00704, EC 1.1.1.28). Catalysed by D-lactate dehydrogenase: ldhA (CCAX7_41720).
Oxaloacetate <=> Phosphoenolpyruvate. ATP + Oxaloacetate <=> ADP + Phosphoenolpyruvate + CO2 (R00341, EC 4.1.1.49). Catalysed by phosphoenolpyruvate carboxykinase (ATP): pckA2 (CCAX7_58990).
Phosphoenolpyruvate => Pyruvate. Nucleoside triphosphate + Pyruvate <=> NDP + Phosphoenolpyruvate (R02320, EC 2.7.1.40). Catalysed by pyruvate kinase: pyk.
Oxaloacetate <=> Phosphoenolpyruvate. Diphosphate + Oxaloacetate <=> Orthophosphate + Phosphoenolpyruvate + CO2 (R00346, EC 4.1.1.38). Catalysed by phosphoenolpyruvate carboxykinase (diphosphate): CCAX7_20210.
Oxaloacetate <=> Phosphoenolpyruvate. GTP + Oxaloacetate <=> GDP + Phosphoenolpyruvate + CO2 (R00431, EC 4.1.1.32). Catalysed by phosphoenolpyruvate carboxykinase (GTP): pckG (CCAX7_44930).
Oxaloacetate <=> Phosphoenolpyruvate. ITP + Oxaloacetate <=> IDP + Phosphoenolpyruvate + CO2 (R00726, EC 4.1.1.32). Catalysed by phosphoenolpyruvate carboxykinase (GTP): pckG.
(S)-Malate <=> Fumarate. (S)-Malate <=> Fumarate + H2O (R01082, EC 4.2.1.2). Catalysed by fumarate hydratase, class II: fumC (CCAX7_44250).
Ethanol <=> Acetaldehyde. Ethanol + NADP+ <=> Acetaldehyde + NADPH + H+ (R00746, EC 1.1.1.2). Catalysed by alcohol dehydrogenase (NADP+): CCAX7_64200.
(R)-S-Lactoylglutathione <=> Methylglyoxal. (R)-S-Lactoylglutathione <=> Glutathione + Methylglyoxal (R02530, EC 4.4.1.5). Catalysed by lactoylglutathione lyase: CCAX7_53450.

Compounds on the reference map, across all species
Pyruvate; Acetyl-CoA; Acetate; Oxaloacetate; Succinate; Formate; Thiamin diphosphate; Phosphoenolpyruvate; Malonyl-CoA; Acetaldehyde; Fumarate; (S)-Malate; (S)-Lactate; Acetyl phosphate; (R)-Lactate; Acetoacetyl-CoA; (S)-Lactaldehyde; Ethanol; Methylglyoxal; (R)-Lactaldehyde; (R)-2-Hydroxybutane-1,2,4-tricarboxylate; (R)-2-Ethylmalate; alpha-Isopropylmalate; Acetylenedicarboxylate; (R)-S-Lactoylglutathione; 2-Hydroxyethylenedicarboxylate; 2-(alpha-Hydroxyethyl)thiamine diphosphate; Acetyl adenylate; 2-Propylmalate; Enzyme N6-(lipoyl)lysine; Enzyme N6-(dihydrolipoyl)lysine; [Dihydrolipoyllysine-residue acetyltransferase] S-acetyldihydrolipoyllysine

Modules complete in this genome
CAM (Crassulacean acid metabolism), dark (M00168)
Pyruvate oxidation, pyruvate => acetyl-CoA (M00307)

Related pathways
Glycolysis / Gluconeogenesis; Citrate cycle (TCA cycle); Fatty acid biosynthesis; Alanine, aspartate and glutamate metabolism; Glycine, serine and threonine metabolism; Valine, leucine and isoleucine biosynthesis; Lysine biosynthesis; Glyoxylate and dicarboxylate metabolism; Propanoate metabolism; Butanoate metabolism; Nicotinate and nicotinamide metabolism
